Organism: Phaseolus vulgaris
Source: CommonbeanCyc enzyme list, placed on PMN pathways by enzyme name (computationally predicted pathway/genome database)

Reactions in order:
1. L-dopachrome => 5,6-dihydroxyindole-2-carboxylate (EC 5.3.3.12)
   enzyme: L-dopachrome tautomerase, encoded by Phvul.008G092400, Phvul.008G092500, Phvul.010G064100, Phvul.003G141000
2. 5,6-dihydroxyindole-2-carboxylate + dioxygen + a reduced two electron carrier => indole-5,6-quinone-2-carboxylate + 2 H2O + an oxidized electron carrier
   no enzyme is linked to this step in the database
3. H+ + L-dopachrome => 5,6-dihydroxyindole + CO2 (spontaneous)
4. 5,6-dihydroxyindole + dioxygen + a reduced two electron carrier => indole-5,6-quinone + 2 H2O + an oxidized electron carrier
   no enzyme is linked to this step in the database
5. indole-5,6-quinone + indole-5,6-quinone-2-carboxylate + 5,6-dihydroxyindole-2-carboxylate + 5,6-dihydroxyindole => melanochrome
   no enzyme is linked to this step in the database
   follows step 2
6. n melanochrome => eumelanin
   no enzyme is linked to this step in the database

Genes (4): Phvul.008G092400, Phvul.008G092500, Phvul.010G064100, Phvul.003G141000

This is the pathway eumelanin biosynthesis

Identifier: PWY-6498
Synonyms: melanochrome biosynthesis; melanogenesis
Pathway class: Other Biosynthesis
Evidence in the reference record: computational

Summary (from the reference record of this pathway):
Summary from MetaCyc:

Eumelanin is a common type of melanin pigment, which is found in hair and skin. There are two types of eumelanin, black and brown, which differ by their pattern of polymer bonds. A small amount of black eumelanin in the absence of other pigments causes grey hair, while a small amount of brown eumelanin in the absence of other pigments causes yellow (blond) color hair.

Spectroscopic studies of the biosynthesis of eumelanin showed that it takes place in three chromophoric phases. The first phase corresponds to the formation of the red pigment L-dopachrome (λmax 475 nm) (see L-dopa and L-dopachrome biosynthesis). The second phase corresponds to a purple intermediate, which was designated melanochrome, with a broad absorption maximum at 540 nm, and the third phase is characterized by a general absorption due to eumelanin.

The oxidation of L-dopachrome to melanochrome occurs spontaneously in vitro but has been shown to be under enzymatic control in vivo. L-dopachrome is converted into two compounds - a spontaneous decarboxylation to 5,6-dihydroxyindole, and an enzymatic tautomerization to 5,6-dihydroxyindole-2-carboxylate [PMID 4031539]. Both of these products are then oxidized to quinones, which are polymerized to form melanochrome and eventually eumelanin.

In vertebrates, the pathway involves the activities of three related proteins, all members of the tyrosinase gene family: tyrosinase (HS01248), tyrosinase-related protein 1 (G-11989) and tyrosinase-related protein 2 (G-11991).

The enzymatic activities of tyrosinase and tyrosinase-related protein 2 (L-dopachrome tautomerase) are well established. Tyrosinase is the initial, rate-limiting enzyme of melanogenesis, catalyzing the first two steps from L-tyrosine via L-dopa to dopaquinone, which goes through a series of spontaneous reactions yielding L-dopachrome (see L-dopa and L-dopachrome biosynthesis). Subsequently, the G-11991-encoded L-dopachrome tautomerase converts L-dopachrome into 5,6-dihydroxyindole-2-carboxylate (DHICA).

The role of the third family member, G-11989, is less clear. Despite its structural similarity to Tyr and Dct, the enzymatic function of Tyrp1 is controversial and might be species-specific [PMID 11775055]. A MONOMER-15620 (DHICA oxidase) activity has been demonstrated for the murine G-11989 protein [PMID 8027058, 7813420, 7855068], but in humans HS01248 and not TYRP1 performs this function [PMID 9758418, 11171088]. As Tyr and Tyrp1 are part of the ‘melanogenic complex’ and are known to form heterodimers, it is possible that the main function of human Tyrp1 is to stabilize tyrosinase [PMID 7787879, 9822646, 18042623].

The two products of L-dopachrome oxidation, indole-5,6-quinone and indole-5,6-quinone-2-carboxylate, polymerize to form a mixture of different dimers and trimers, known under the name melanochrome. The polymerization can be induced by the presence of certain metal ions such as Ni2+ or Zn2+, but could also be catalyzed enzymatically by tyrosinase or by peroxidases. Different routes were shown to result in the formation of different compounds. For example, studies using 5,6-dihydroxyindole as substrate found that the predominant product was the 2-2'-linked dimer 2-(5,6-dihydroxy-1H-indol-2-yl)-1H-indole-5,6-diol when metal ions were added, but the 2-4'-linked dimer 2-(5,6-dihydroxy-1H-indol-4-yl)-1H-indole-5,6-diol when tyrosinase was added. When peroxidase was added to the reaction, the 2-4'-linked dimer was still formed, but a third product, the 2-7'-linked dimer 2-(5,6-dihydroxy-1H-indol-7-yl)-1H-indole-5,6-diol was also present. Similarly, when indole-5,6-quinone-2-carboxylate was used as substrate, the predominant product was the 4-4'-linked dimer 4-(2-carboxylato-5,6-dihydroxy-1H-indol-4-yl)-5,6-dihydroxy-1H-indole-2-carboxylate when metal ions were added, but the 4-7'-linked dimer 7-(2-carboxylato-5,6-dihydroxy-1H-indol-4-yl)-5,6-dihydroxy-1H-indole-2-carboxylate when tyrosinase was added.

Defects in TYR result in various forms of albinism. Mutations in TYRP1 in mice result in brown fur, but mutations in the human gene result in a form of oculocutaneous albinism (OCA3).
